1-deoxy-D-xylulose 5-phosphate biosynthesis in Marinobacter psychrophilus

Class: Metabolic intermediate biosynthesis. Proteins placed by automatic annotation (unreviewed entries).

Sub-pathway: 1-deoxy-D-xylulose 5-phosphate from D-glyceraldehyde 3-phosphate and pyruvate
Step 1 of 1: 1-deoxy-D-xylulose-5-phosphate synthase (EC 2.2.1.7). Genes: dxs (ABA45_04125, A0A0H4HYE4)
  D-glyceraldehyde 3-phosphate + pyruvate + H(+) = 1-deoxy-D-xylulose 5-phosphate + CO2 [RHEA:12605]
